One subsystem of AGORA2 Clostridium symbiosum ATCC 14940, a genome-scale metabolic model of Clostridium symbiosum ATCC 14940, version 2.01: 11 reactions and 11 genes.

1. 5aizc decarboxylase, EC 4.1.1.21
   5-amino-1-(5-phospho-D-ribosyl)imidazole-4-carboxylate + proton → 5-amino-1-(5-phospho-D-ribosyl)imidazole + Carbon dioxide  (cytosol)
   Genes: (unknown gene and g.215864.CDS.4048) or g.215864.CDS.4048

2. adenosine hydrolase, EC 3.2.2.8
   Adenosine + Water → Adenine + D-ribose  (cytosol)
   Genes: g.215864.CDS.1894 or g.215864.CDS.843

3. Purine-Nucleoside Phosphorylase (Deoxyadenosine), EC 2.4.2.1
   2-deoxyadenosine + hydrogenphosphate ⇌ 2-Deoxy-D-ribose 1-phosphate + Adenine  (cytosol)
   Genes: g.215864.CDS.3467

4. Purine-Nucleoside Phosphorylase (Deoxyguanosine), EC 2.4.2.1, 2.4.2.4
   Deoxyguanosine + hydrogenphosphate ⇌ 2-Deoxy-D-ribose 1-phosphate + Guanine  (cytosol)
   Genes: g.215864.CDS.3467

5. Purine-Nucleoside Phosphorylase (Deoxyinosine), EC 2.4.2.1, 2.4.2.4
   Deoxyinosine + hydrogenphosphate ⇌ 2-Deoxy-D-ribose 1-phosphate + Hypoxanthine  (cytosol)
   Genes: g.215864.CDS.3467

6. Purine-Nucleoside Phosphorylase (Inosine), EC 2.4.2.1, 2.4.2.15
   Inosine + hydrogenphosphate ⇌ Hypoxanthine + alpha-D-Ribose 1-phosphate  (cytosol)
   Genes: g.215864.CDS.3467

7. Purine-Nucleoside Phosphorylase (Guanosine), EC 2.4.2.1, 2.4.2.15
   Guanosine + hydrogenphosphate ⇌ Guanine + alpha-D-Ribose 1-phosphate  (cytosol)
   Genes: g.215864.CDS.3467

8. allantoinase, EC 3.5.2.5
   Allantoin + Water → allantoate + proton  (cytosol)
   Genes: g.215864.CDS.178

9. 5-Nucleotidase (IMP), EC 3.1.3.5, 3.1.3.99
   Water + IMP → Inosine + hydrogenphosphate  (cytosol)
   Genes: g.215864.CDS.1625

10. Xanthine phosphoribosyltransferase, reversible, EC 2.4.2.22, 2.4.2.8
   Diphosphate + Xanthosine 5-phosphate ⇌ 5-Phospho-alpha-D-ribose 1-diphosphate + Xanthine  (cytosol)
   Genes: g.215864.CDS.3659 or g.215864.CDS.4720

11. Xanthine:NAD+ Oxidoreductase, EC 1.17.1.4
   Water + Nicotinamide adenine dinucleotide + Xanthine → proton + Nicotinamide adenine dinucleotide - reduced + Urate  (cytosol)
   Genes: g.215864.CDS.1830 and g.215864.CDS.1461 and g.215864.CDS.1928

Subsystem: Purine catabolism